A KEGG organism pathway
Organism: Spiroplasma cantharicola (Prokaryotes > Bacteria > Mycoplasmatota > Spiroplasma)
Projected from a reference pathway through KEGG orthologs, so not all of it need apply to this organism.

[Interactions and regulation (reference wiring, genes placed by orthology)]
- ptsI activates ptsH by phosphorylation.
- ptsH activates the complex of crr + ptsG, nagE, the complex of malX/SCANT_v1c04320 [malX] + crr, scrA/SCANT_v1c05760 [scrA]/SCANT_v1c08090 [scrA], murP group (murP, bglF, SCANT_v1c05630 [bglF], SCANT_v1c05660 [bglF], SCANT_v1c05710 [bglF], SCANT_v1c06080 [bglF]), crr, the complex of treB/SCANT_v1c07110 [treB] + crr and the complex of celB + celA/SCANT_v1c06060 [celA] + celC by phosphorylation.
- The complex of crr + ptsG is linked to D-Glucose 6-phosphate (relation type not given).
- nagE is linked to N-Acetyl-D-glucosamine 6-phosphate (relation type not given).
- The complex of malX/SCANT_v1c04320 [malX] + crr is linked to Maltose 6'-phosphate/D-Glucose 6-phosphate (relation type not given).
- murP group is linked to Arbutin 6-phosphate/Salicin 6-phosphate (relation type not given).
- scrA/SCANT_v1c05760 [scrA]/SCANT_v1c08090 [scrA] is linked to Sucrose 6-phosphate (relation type not given).
- crr is linked to Arbutin 6-phosphate/Salicin 6-phosphate/6-Phospho-beta-D-glucosyl-(1,4)-D-glucose (relation type not given).
- crr is linked to N-Acetylmuramic acid 6-phosphate (relation type not given).
- The complex of treB/SCANT_v1c07110 [treB] + crr is linked to alpha,alpha'-Trehalose 6-phosphate (relation type not given).
- The complex of celB + celA/SCANT_v1c06060 [celA] + celC is linked to N,N'-Diacetylchitobiose 6'-phosphate/6-Phospho-beta-D-glucosyl-(1,4)-D-glucose (relation type not given).
- ptsH activates fruA/SCANT_v1c05400 [fruA] by phosphorylation.
- D-Glucose is linked to the complex of crr + ptsG (relation type not given).
- fruK is linked to beta-D-Fructose 1,6-bisphosphate (relation type not given).
- N-Acetyl-D-glucosamine is linked to nagE (relation type not given).
- Maltose/D-Glucose is linked to the complex of malX/SCANT_v1c04320 [malX] + crr (relation type not given).
- Sucrose is linked to scrA/SCANT_v1c05760 [scrA]/SCANT_v1c08090 [scrA] (relation type not given).
- Arbutin/Salicin is linked to murP group (relation type not given).
- Arbutin/Salicin/Cellobiose is linked to crr (relation type not given).
- alpha,alpha-Trehalose is linked to the complex of treB/SCANT_v1c07110 [treB] + crr (relation type not given).
- N-Acetylmuramate is linked to crr (relation type not given).
- Cellobiose/Chitobiose is linked to the complex of celB + celA/SCANT_v1c06060 [celA] + celC (relation type not given).

[Genes]
- ptsI (SCANT_v1c01080): phosphoenolpyruvate-protein phosphotransferase [K08483; EC 2.7.3.9]
- ptsH (SCANT_v1c00980): phosphocarrier protein Hpr [K02784]
- crr (SCANT_v1c01090): PTS system, glucose-specific IIA component [K02777; EC 2.7.1.-]
- ptsG (SCANT_v1c01690): PTS system, glucose-specific IIBC component [K02779; EC 2.7.1.199]
- ptsG (SCANT_v1c04890): PTS system, glucose-specific IIBC component [K02779; EC 2.7.1.199]
- nagE (SCANT_v1c02070): PTS system, N-acetylglucosamine-specific IIC component [K02804; EC 2.7.1.193]
- nagE (SCANT_v1c10100): PTS system, N-acetylglucosamine-specific IIC component [K02804; EC 2.7.1.193]
- SCANT_v1c04320: hypothetical protein [K02791; EC 2.7.1.199, 2.7.1.208]
- malX (SCANT_v1c02130): PTS system, maltose and glucose-specific IIC component [K02791; EC 2.7.1.199, 2.7.1.208]
- scrA (SCANT_v1c05840): PTS system, sucrose-specific IIB component [K02810; EC 2.7.1.211]
- scrA (SCANT_v1c05820): PTS system, sucrose-specific IIB component [K02810; EC 2.7.1.211]
- SCANT_v1c05760: PTS system, beta-glucoside-specific IIABC component [K02810; EC 2.7.1.211]
- scrA (SCANT_v1c06590): PTS system, sucrose-specific IIC component [K02810; EC 2.7.1.211]
- SCANT_v1c08090: PTS system, beta-glucoside-specific IIABC component [K02810; EC 2.7.1.211]
- murP (SCANT_v1c04390): PTS system, N-acetylmuramic acid-specific EIIBC component [K02757; EC 2.7.1.-]
- bglF (SCANT_v1c06520): PTS system, beta-glucosides-specific IIC component [K02757; EC 2.7.1.-]
- SCANT_v1c05630: PTS system, beta-glucoside-specific IIABC component [K02757; EC 2.7.1.-]
- SCANT_v1c05660: PTS system, beta-glucoside-specific IIABC component [K02757; EC 2.7.1.-]
- SCANT_v1c05710: PTS system, beta-glucoside-specific IIABC component [K02757; EC 2.7.1.-]
- SCANT_v1c06080: PTS system, beta-glucoside-specific IIABC component [K02757; EC 2.7.1.-]
- SCANT_v1c07110: hypothetical protein [K02819; EC 2.7.1.201]
- treB (SCANT_v1c05140): PTS system, trehalose-specific IIBC component [K02819; EC 2.7.1.201]
- celC (SCANT_v1c05940): PTS system, cellobiose-specific IIA component [K02759; EC 2.7.1.196, 2.7.1.205]
- celC (SCANT_v1c02000): PTS system, cellobiose-specific IIA component [K02759; EC 2.7.1.196, 2.7.1.205]
- celC (SCANT_v1c06230): PTS system, cellobiose-specific IIA component [K02759; EC 2.7.1.196, 2.7.1.205]
- SCANT_v1c06060: hypothetical protein [K02760; EC 2.7.1.196, 2.7.1.205]
- celA (SCANT_v1c02040): PTS system, cellobiose-specific IIB component [K02760; EC 2.7.1.196, 2.7.1.205]
- celB (SCANT_v1c06050): PTS system, cellobiose-specific IIC component [K02761]
- celB (SCANT_v1c02030): PTS system, cellobiose-specific IIC component [K02761]
- celB (SCANT_v1c06210): PTS system, cellobiose-specific IIC component [K02761]
- fruA (SCANT_v1c03850): PTS system, fructose-specific IIB component [K02770; EC 2.7.1.202]
- fruA (SCANT_v1c06100): PTS system, fructose-specific IIB component [K02770; EC 2.7.1.202]
- SCANT_v1c05400: hypothetical protein [K02770; EC 2.7.1.202]
- fruK (SCANT_v1c03840): 1-phosphofructokinase [K00882; EC 2.7.1.56]
- fruK (SCANT_v1c06580): 1-phosphofructokinase [K00882; EC 2.7.1.56]

Name of this pathway: Phosphotransferase system (PTS) - Spiroplasma cantharicola
KEGG pathway scj02060
Class: Environmental Information Processing > Membrane transport

The phosphoenolpyruvate (PEP)-dependent phosphotransferase system (PTS) is a major mechanism used by bacteria for uptake of carbohydrates, particularly hexoses, hexitols, and disaccharides, where the source of energy is from PEP. The PTS consists of two general components, enzyme I (EI) and histidine phosphocarrier protein (HPr), and of membrane-bound sugar specific permeases (enzymes II). Each enzyme II (EII) complex consists of one or two hydrophobic integral membrane domains (domains C and D) and two hydrophilic domains (domains A and B). EII complexes may exist as distinct proteins or as a single multidomain protein. The PTS catalyzes the uptake of carbohydrates and their conversion into their respective phosphoesters during transport. There are four successive phosphoryl transfers in the PTS. Initial autophosphorylation of EI, using PEP as a substrate, is followed by transfer of the phosphoryl group from EI to HPr. EIIA catalyzes the self-phosphoryl transfer from HPr after which the phosphoryl group is transferred to histidine or cysteine residues of EIIB. The sugar is transported through the membrane-bound EIIC and is phosphorylated by the appropriate sugar-specific EIIB.
